Regulon: Phvul.002G035900 targets (part 1 of 2)
Species: Phaseolus vulgaris
Database: PlantRegMap
Method: promoter scan with the factor's binding motif, no further support

Genes with the motif in their promoter (2089):
Phvul.001G000100, Phvul.001G001200, Phvul.001G002700, Phvul.001G005000, Phvul.001G007200, Phvul.001G007400, Phvul.001G008500, Phvul.001G009100, Phvul.001G009200, Phvul.001G010000, Phvul.001G010300, Phvul.001G012100, Phvul.001G013700, Phvul.001G015300, Phvul.001G015500, Phvul.001G016000, Phvul.001G016900, Phvul.001G017800, Phvul.001G018100, Phvul.001G019300, Phvul.001G020400, Phvul.001G020500, Phvul.001G023400, Phvul.001G024200, Phvul.001G024700,
Phvul.001G026000, Phvul.001G026500, Phvul.001G028500, Phvul.001G029300, Phvul.001G029900, Phvul.001G031100, Phvul.001G031700, Phvul.001G032300, Phvul.001G033300, Phvul.001G033600, Phvul.001G034300, Phvul.001G034400, Phvul.001G034900, Phvul.001G035300, Phvul.001G037100, Phvul.001G037500, Phvul.001G038600, Phvul.001G038900, Phvul.001G039400, Phvul.001G040200, Phvul.001G044200, Phvul.001G044300, Phvul.001G044400, Phvul.001G044500, Phvul.001G047600,
Phvul.001G048500, Phvul.001G051500, Phvul.001G051800, Phvul.001G052400, Phvul.001G052500, Phvul.001G054100, Phvul.001G056200, Phvul.001G058000, Phvul.001G059900, Phvul.001G061600, Phvul.001G063200, Phvul.001G063500, Phvul.001G064000, Phvul.001G067800, Phvul.001G068600, Phvul.001G071100, Phvul.001G071900, Phvul.001G072200, Phvul.001G076000, Phvul.001G077300, Phvul.001G079000, Phvul.001G079500, Phvul.001G079900, Phvul.001G081900, Phvul.001G084200,
Phvul.001G085000, Phvul.001G085100, Phvul.001G087000, Phvul.001G087300, Phvul.001G089300, Phvul.001G090800, Phvul.001G093100, Phvul.001G093500, Phvul.001G096000, Phvul.001G097000, Phvul.001G098500, Phvul.001G099100, Phvul.001G100000, Phvul.001G100600, Phvul.001G101200, Phvul.001G101800, Phvul.001G102400, Phvul.001G104000, Phvul.001G104500, Phvul.001G109900, Phvul.001G110400, Phvul.001G110600, Phvul.001G110800, Phvul.001G113700, Phvul.001G116400,
Phvul.001G118800, Phvul.001G121600, Phvul.001G122500, Phvul.001G125200, Phvul.001G126100, Phvul.001G128700, Phvul.001G130100, Phvul.001G130400, Phvul.001G131400, Phvul.001G133400, Phvul.001G134300, Phvul.001G134800, Phvul.001G135300, Phvul.001G135600, Phvul.001G136200, Phvul.001G137900, Phvul.001G141000, Phvul.001G144600, Phvul.001G144900, Phvul.001G145200, Phvul.001G145500, Phvul.001G148900, Phvul.001G149100, Phvul.001G150500, Phvul.001G150700,
Phvul.001G155700, Phvul.001G155800, Phvul.001G160900, Phvul.001G162900, Phvul.001G163000, Phvul.001G165100, Phvul.001G166000, Phvul.001G167400, Phvul.001G168100, Phvul.001G168400, Phvul.001G169300, Phvul.001G171500, Phvul.001G171600, Phvul.001G172200, Phvul.001G172600, Phvul.001G174100, Phvul.001G175100, Phvul.001G175300, Phvul.001G176000, Phvul.001G176700, Phvul.001G177600, Phvul.001G181800, Phvul.001G182100, Phvul.001G182600, Phvul.001G182700,
Phvul.001G184500, Phvul.001G186500, Phvul.001G189100, Phvul.001G190000, Phvul.001G190800, Phvul.001G191400, Phvul.001G191800, Phvul.001G193700, Phvul.001G194700, Phvul.001G194800, Phvul.001G195400, Phvul.001G196700, Phvul.001G197800, Phvul.001G198100, Phvul.001G198300, Phvul.001G198500, Phvul.001G198700, Phvul.001G198800, Phvul.001G200600, Phvul.001G201000, Phvul.001G201300, Phvul.001G205200, Phvul.001G207200, Phvul.001G209500, Phvul.001G210100,
Phvul.001G210200, Phvul.001G210500, Phvul.001G210800, Phvul.001G211100, Phvul.001G211600, Phvul.001G212100, Phvul.001G212700, Phvul.001G215300, Phvul.001G216600, Phvul.001G217800, Phvul.001G218300, Phvul.001G218900, Phvul.001G219300, Phvul.001G221000, Phvul.001G221600, Phvul.001G224400, Phvul.001G225900, Phvul.001G226300, Phvul.001G227200, Phvul.001G228400, Phvul.001G228800, Phvul.001G228900, Phvul.001G230300, Phvul.001G231800, Phvul.001G233300,
Phvul.001G233600, Phvul.001G234700, Phvul.001G239300, Phvul.001G239600, Phvul.001G240900, Phvul.001G241700, Phvul.001G241800, Phvul.001G243600, Phvul.001G243700, Phvul.001G245400, Phvul.001G249000, Phvul.001G249100, Phvul.001G250500, Phvul.001G251200, Phvul.001G252100, Phvul.001G252500, Phvul.001G253400, Phvul.001G253700, Phvul.001G254100, Phvul.001G255100, Phvul.001G255800, Phvul.001G259000, Phvul.001G259600, Phvul.001G261900, Phvul.001G262300,
Phvul.001G262400, Phvul.001G263100, Phvul.001G263200, Phvul.001G265800, Phvul.001G266700, Phvul.001G268700, Phvul.001G269200, Phvul.002G000900, Phvul.002G005600, Phvul.002G006500, Phvul.002G006900, Phvul.002G010700, Phvul.002G011300, Phvul.002G013900, Phvul.002G014400, Phvul.002G014900, Phvul.002G015200, Phvul.002G015900, Phvul.002G016800, Phvul.002G017600, Phvul.002G018300, Phvul.002G019900, Phvul.002G022400, Phvul.002G030500, Phvul.002G031100,
Phvul.002G031800, Phvul.002G032600, Phvul.002G032700, Phvul.002G032900, Phvul.002G033000, Phvul.002G034000, Phvul.002G034700, Phvul.002G035900, Phvul.002G036100, Phvul.002G036400, Phvul.002G036900, Phvul.002G038700, Phvul.002G038800, Phvul.002G041500, Phvul.002G042700, Phvul.002G042800, Phvul.002G044200, Phvul.002G048300, Phvul.002G049200, Phvul.002G049300, Phvul.002G051000, Phvul.002G052700, Phvul.002G053200, Phvul.002G053600, Phvul.002G054200,
Phvul.002G054800, Phvul.002G055200, Phvul.002G056000, Phvul.002G056100, Phvul.002G057500, Phvul.002G058100, Phvul.002G058200, Phvul.002G059300, Phvul.002G060700, Phvul.002G061700, Phvul.002G061800, Phvul.002G063000, Phvul.002G066700, Phvul.002G069500, Phvul.002G069800, Phvul.002G072900, Phvul.002G074600, Phvul.002G075100, Phvul.002G075300, Phvul.002G078600, Phvul.002G082600, Phvul.002G082800, Phvul.002G083800, Phvul.002G085200, Phvul.002G086800,
Phvul.002G086900, Phvul.002G087900, Phvul.002G088200, Phvul.002G093900, Phvul.002G095200, Phvul.002G099000, Phvul.002G099400, Phvul.002G099600, Phvul.002G102500, Phvul.002G102700, Phvul.002G103700, Phvul.002G103800, Phvul.002G105600, Phvul.002G108100, Phvul.002G108200, Phvul.002G108300, Phvul.002G110200, Phvul.002G111200, Phvul.002G111600, Phvul.002G112100, Phvul.002G112800, Phvul.002G116500, Phvul.002G118500, Phvul.002G119400, Phvul.002G121600,
Phvul.002G124000, Phvul.002G124800, Phvul.002G126700, Phvul.002G127900, Phvul.002G129400, Phvul.002G129800, Phvul.002G130200, Phvul.002G130400, Phvul.002G130700, Phvul.002G131300, Phvul.002G132700, Phvul.002G133200, Phvul.002G133800, Phvul.002G135800, Phvul.002G136100, Phvul.002G136600, Phvul.002G142000, Phvul.002G142100, Phvul.002G142500, Phvul.002G145600, Phvul.002G146000, Phvul.002G146100, Phvul.002G146400, Phvul.002G149000, Phvul.002G150900,
Phvul.002G151400, Phvul.002G154100, Phvul.002G154800, Phvul.002G155400, Phvul.002G157600, Phvul.002G157700, Phvul.002G158400, Phvul.002G158900, Phvul.002G160100, Phvul.002G161600, Phvul.002G162500, Phvul.002G163200, Phvul.002G164000, Phvul.002G165800, Phvul.002G165900, Phvul.002G167800, Phvul.002G168500, Phvul.002G170500, Phvul.002G176600, Phvul.002G178100, Phvul.002G178400, Phvul.002G181100, Phvul.002G182500, Phvul.002G184300, Phvul.002G185500,
Phvul.002G185700, Phvul.002G185800, Phvul.002G186500, Phvul.002G187000, Phvul.002G191200, Phvul.002G197300, Phvul.002G197900, Phvul.002G198100, Phvul.002G200300, Phvul.002G200900, Phvul.002G204000, Phvul.002G206500, Phvul.002G206900, Phvul.002G208600, Phvul.002G210100, Phvul.002G210300, Phvul.002G211600, Phvul.002G211800, Phvul.002G214800, Phvul.002G215100, Phvul.002G220200, Phvul.002G220700, Phvul.002G222700, Phvul.002G228100, Phvul.002G228200,
Phvul.002G228300, Phvul.002G232500, Phvul.002G246200, Phvul.002G247400, Phvul.002G247800, Phvul.002G248000, Phvul.002G249500, Phvul.002G250900, Phvul.002G251400, Phvul.002G254200, Phvul.002G258000, Phvul.002G262300, Phvul.002G262400, Phvul.002G263300, Phvul.002G265300, Phvul.002G267000, Phvul.002G267700, Phvul.002G267800, Phvul.002G268300, Phvul.002G268600, Phvul.002G269300, Phvul.002G269700, Phvul.002G270300, Phvul.002G272000, Phvul.002G277000,
Phvul.002G280100, Phvul.002G281000, Phvul.002G281600, Phvul.002G282100, Phvul.002G282500, Phvul.002G286600, Phvul.002G288700, Phvul.002G289600, Phvul.002G289700, Phvul.002G290100, Phvul.002G290400, Phvul.002G291500, Phvul.002G291900, Phvul.002G293800, Phvul.002G295500, Phvul.002G296900, Phvul.002G298800, Phvul.002G298900, Phvul.002G299600, Phvul.002G300200, Phvul.002G300800, Phvul.002G304700, Phvul.002G305400, Phvul.002G305600, Phvul.002G306600,
Phvul.002G309100, Phvul.002G311700, Phvul.002G312300, Phvul.002G314900, Phvul.002G315100, Phvul.002G317600, Phvul.002G320000, Phvul.002G320800, Phvul.002G320900, Phvul.002G321400, Phvul.002G322700, Phvul.002G323900, Phvul.002G324600, Phvul.002G325300, Phvul.002G326200, Phvul.002G326400, Phvul.002G330500, Phvul.002G331800, Phvul.002G332000, Phvul.002G333400, Phvul.003G000100, Phvul.003G000300, Phvul.003G001400, Phvul.003G001700, Phvul.003G003300,
Phvul.003G005000, Phvul.003G005900, Phvul.003G007200, Phvul.003G008800, Phvul.003G013100, Phvul.003G014700, Phvul.003G017000, Phvul.003G017300, Phvul.003G017900, Phvul.003G019300, Phvul.003G020000, Phvul.003G020100, Phvul.003G021600, Phvul.003G021900, Phvul.003G023200, Phvul.003G023400, Phvul.003G024700, Phvul.003G025600, Phvul.003G027300, Phvul.003G029700, Phvul.003G030400, Phvul.003G033000, Phvul.003G033100, Phvul.003G034700, Phvul.003G035200,
Phvul.003G035600, Phvul.003G036500, Phvul.003G038800, Phvul.003G042000, Phvul.003G044200, Phvul.003G044800, Phvul.003G046500, Phvul.003G047900, Phvul.003G050100, Phvul.003G051000, Phvul.003G051500, Phvul.003G056200, Phvul.003G056700, Phvul.003G056800, Phvul.003G057400, Phvul.003G058600, Phvul.003G058700, Phvul.003G059400, Phvul.003G061700, Phvul.003G063800, Phvul.003G064700, Phvul.003G066000, Phvul.003G069100, Phvul.003G069900, Phvul.003G070500,
Phvul.003G072500, Phvul.003G072700, Phvul.003G073000, Phvul.003G073800, Phvul.003G074500, Phvul.003G079200, Phvul.003G080500, Phvul.003G083600, Phvul.003G083800, Phvul.003G084600, Phvul.003G085600, Phvul.003G086600, Phvul.003G088900, Phvul.003G089100, Phvul.003G091800, Phvul.003G092000, Phvul.003G092200, Phvul.003G093500, Phvul.003G093800, Phvul.003G094800, Phvul.003G095100, Phvul.003G095200, Phvul.003G095900, Phvul.003G096200, Phvul.003G096700,
Phvul.003G096900, Phvul.003G097500, Phvul.003G099100, Phvul.003G100300, Phvul.003G102200, Phvul.003G105100, Phvul.003G110800, Phvul.003G113000, Phvul.003G114000, Phvul.003G116100, Phvul.003G118300, Phvul.003G119600, Phvul.003G121200, Phvul.003G121400, Phvul.003G121900, Phvul.003G122200, Phvul.003G123000, Phvul.003G124400, Phvul.003G127200, Phvul.003G127700, Phvul.003G127900, Phvul.003G129100, Phvul.003G129300, Phvul.003G129400, Phvul.003G129700,
Phvul.003G131100, Phvul.003G131500, Phvul.003G131600, Phvul.003G132500, Phvul.003G132900, Phvul.003G133400, Phvul.003G134500, Phvul.003G134700, Phvul.003G134800, Phvul.003G135300, Phvul.003G138300, Phvul.003G138600, Phvul.003G138800, Phvul.003G140500, Phvul.003G142700, Phvul.003G143400, Phvul.003G144400, Phvul.003G144500, Phvul.003G145000, Phvul.003G147000, Phvul.003G147600, Phvul.003G147700, Phvul.003G151000, Phvul.003G154400, Phvul.003G154600,
Phvul.003G156600, Phvul.003G157000, Phvul.003G157400, Phvul.003G158700, Phvul.003G160300, Phvul.003G160800, Phvul.003G161500, Phvul.003G163700, Phvul.003G164800, Phvul.003G166900, Phvul.003G167600, Phvul.003G167700, Phvul.003G168900, Phvul.003G170900, Phvul.003G171200, Phvul.003G171900, Phvul.003G172100, Phvul.003G173000, Phvul.003G175200, Phvul.003G175400, Phvul.003G180800, Phvul.003G181300, Phvul.003G182900, Phvul.003G184200, Phvul.003G189900,
Phvul.003G191100, Phvul.003G193000, Phvul.003G193300, Phvul.003G194300, Phvul.003G194700, Phvul.003G195200, Phvul.003G198600, Phvul.003G199400, Phvul.003G199900, Phvul.003G201600, Phvul.003G204500, Phvul.003G206900, Phvul.003G207500, Phvul.003G211200, Phvul.003G212300, Phvul.003G213100, Phvul.003G213600, Phvul.003G213700, Phvul.003G217400, Phvul.003G222600, Phvul.003G224700, Phvul.003G226800, Phvul.003G229400, Phvul.003G229500, Phvul.003G238200,
Phvul.003G238700, Phvul.003G239600, Phvul.003G240100, Phvul.003G241500, Phvul.003G242200, Phvul.003G242600, Phvul.003G244800, Phvul.003G250000, Phvul.003G250700, Phvul.003G251200, Phvul.003G251600, Phvul.003G251900, Phvul.003G252200, Phvul.003G252600, Phvul.003G254400, Phvul.003G254600, Phvul.003G254700, Phvul.003G256600, Phvul.003G257200, Phvul.003G258900, Phvul.003G259700, Phvul.003G261000, Phvul.003G261100, Phvul.003G261200, Phvul.003G262400,
Phvul.003G262500, Phvul.003G263000, Phvul.003G263100, Phvul.003G264000, Phvul.003G264800, Phvul.003G265800, Phvul.003G266300, Phvul.003G268000, Phvul.003G269000, Phvul.003G269100, Phvul.003G271300, Phvul.003G271400, Phvul.003G271600, Phvul.003G271800, Phvul.003G271900, Phvul.003G274100, Phvul.003G276300, Phvul.003G277800, Phvul.003G278800, Phvul.003G280400, Phvul.003G280900, Phvul.003G285000, Phvul.003G288200, Phvul.003G289000, Phvul.003G289300,
Phvul.003G290800, Phvul.003G291200, Phvul.003G294100, Phvul.003G294800, Phvul.003G295100, Phvul.003G295300, Phvul.003G297300, Phvul.004G000100, Phvul.004G001100, Phvul.004G001300, Phvul.004G001400, Phvul.004G003100, Phvul.004G003200, Phvul.004G004200, Phvul.004G005200, Phvul.004G006300, Phvul.004G006700, Phvul.004G008600, Phvul.004G008900, Phvul.004G013600, Phvul.004G014500, Phvul.004G017300, Phvul.004G018100, Phvul.004G019500, Phvul.004G023100,
Phvul.004G023900, Phvul.004G025800, Phvul.004G027300, Phvul.004G028000, Phvul.004G029000, Phvul.004G030000, Phvul.004G031900, Phvul.004G032900, Phvul.004G033900, Phvul.004G034900, Phvul.004G035000, Phvul.004G037600, Phvul.004G038500, Phvul.004G039400, Phvul.004G039800, Phvul.004G039900, Phvul.004G040300, Phvul.004G040900, Phvul.004G045300, Phvul.004G046500, Phvul.004G050700, Phvul.004G051400, Phvul.004G052800, Phvul.004G052900, Phvul.004G053700,
Phvul.004G056400, Phvul.004G057300, Phvul.004G059400, Phvul.004G060200, Phvul.004G060500, Phvul.004G062800, Phvul.004G063300, Phvul.004G064900, Phvul.004G067700, Phvul.004G069100, Phvul.004G071000, Phvul.004G071200, Phvul.004G072500, Phvul.004G073900, Phvul.004G075400, Phvul.004G075600, Phvul.004G084500, Phvul.004G085300, Phvul.004G085700, Phvul.004G086700, Phvul.004G086800, Phvul.004G087800, Phvul.004G090300, Phvul.004G091000, Phvul.004G091100,
Phvul.004G094100, Phvul.004G095000, Phvul.004G095900, Phvul.004G096400, Phvul.004G096600, Phvul.004G098500, Phvul.004G102600, Phvul.004G103600, Phvul.004G105400, Phvul.004G105700, Phvul.004G108100, Phvul.004G108200, Phvul.004G108300, Phvul.004G108400, Phvul.004G109200, Phvul.004G112200, Phvul.004G114600, Phvul.004G115500, Phvul.004G117000, Phvul.004G117200, Phvul.004G118200, Phvul.004G120900, Phvul.004G124800, Phvul.004G126100, Phvul.004G128200,
Phvul.004G128900, Phvul.004G130300, Phvul.004G130400, Phvul.004G130600, Phvul.004G130900, Phvul.004G131300, Phvul.004G133300, Phvul.004G133700, Phvul.004G133900, Phvul.004G136700, Phvul.004G137900, Phvul.004G138800, Phvul.004G141300, Phvul.004G142200, Phvul.004G142700, Phvul.004G148000, Phvul.004G148900, Phvul.004G155500, Phvul.004G156000, Phvul.004G157900, Phvul.004G158100, Phvul.004G158300, Phvul.004G166500, Phvul.004G166600, Phvul.004G167700,
Phvul.004G169800, Phvul.004G170100, Phvul.004G170900, Phvul.004G174900, Phvul.004G176900, Phvul.004G177000, Phvul.004G177100, Phvul.004G177700, Phvul.004G178200, Phvul.005G000900, Phvul.005G002100, Phvul.005G005400, Phvul.005G006500, Phvul.005G008800, Phvul.005G008900, Phvul.005G012200, Phvul.005G016200, Phvul.005G019400, Phvul.005G020200, Phvul.005G023200, Phvul.005G023800, Phvul.005G024900, Phvul.005G025200, Phvul.005G025800, Phvul.005G026000,
Phvul.005G029300, Phvul.005G030800, Phvul.005G032500, Phvul.005G032600, Phvul.005G033000, Phvul.005G033700, Phvul.005G034300, Phvul.005G035400, Phvul.005G037500, Phvul.005G037700, Phvul.005G038300, Phvul.005G041200, Phvul.005G041300, Phvul.005G042000, Phvul.005G042800, Phvul.005G043900, Phvul.005G045700, Phvul.005G046500, Phvul.005G047700, Phvul.005G049200, Phvul.005G051600, Phvul.005G052900, Phvul.005G053300, Phvul.005G053800, Phvul.005G054200,
Phvul.005G055400, Phvul.005G057000, Phvul.005G057800, Phvul.005G059300, Phvul.005G059700, Phvul.005G060700, Phvul.005G062300, Phvul.005G062800, Phvul.005G064100, Phvul.005G065700, Phvul.005G067200, Phvul.005G068400, Phvul.005G070400, Phvul.005G074700, Phvul.005G076100, Phvul.005G078800, Phvul.005G079700, Phvul.005G079800, Phvul.005G079900, Phvul.005G080000, Phvul.005G080200, Phvul.005G080300, Phvul.005G084100, Phvul.005G084600, Phvul.005G084700,
Phvul.005G084800, Phvul.005G086300, Phvul.005G089200, Phvul.005G089700, Phvul.005G091000, Phvul.005G092100, Phvul.005G092500, Phvul.005G092600, Phvul.005G096700, Phvul.005G097200, Phvul.005G098000, Phvul.005G098200, Phvul.005G098300, Phvul.005G098700, Phvul.005G100000, Phvul.005G101500, Phvul.005G101900, Phvul.005G102000, Phvul.005G102200, Phvul.005G103600, Phvul.005G104500, Phvul.005G104900, Phvul.005G105400, Phvul.005G110800, Phvul.005G111400,
Phvul.005G111700, Phvul.005G112100, Phvul.005G115100, Phvul.005G116500, Phvul.005G120800, Phvul.005G122400, Phvul.005G124600, Phvul.005G126800, Phvul.005G127300, Phvul.005G129900, Phvul.005G131300, Phvul.005G133000, Phvul.005G134500, Phvul.005G137100, Phvul.005G137700, Phvul.005G137900, Phvul.005G139000, Phvul.005G140700, Phvul.005G140800, Phvul.005G142000, Phvul.005G142600, Phvul.005G143000, Phvul.005G145600, Phvul.005G146200, Phvul.005G146400,
Phvul.005G146500, Phvul.005G146600, Phvul.005G147400, Phvul.005G147600, Phvul.005G148800, Phvul.005G148900, Phvul.005G149000, Phvul.005G149600, Phvul.005G152400, Phvul.005G154600, Phvul.005G155400, Phvul.005G155900, Phvul.005G156500, Phvul.005G158900, Phvul.005G161300, Phvul.005G161500, Phvul.005G166300, Phvul.005G166900, Phvul.005G169600, Phvul.005G170100, Phvul.005G175900, Phvul.005G178900, Phvul.005G179300, Phvul.005G181500, Phvul.005G181900,
Phvul.005G184000, Phvul.005G184100, Phvul.005G184300, Phvul.005G184600, Phvul.005G184900, Phvul.005G185300, Phvul.005G186100, Phvul.006G001300, Phvul.006G001600, Phvul.006G002100, Phvul.006G002600, Phvul.006G003600, Phvul.006G005800, Phvul.006G006400, Phvul.006G007100, Phvul.006G007200, Phvul.006G007300, Phvul.006G008100, Phvul.006G011800, Phvul.006G013700, Phvul.006G016900, Phvul.006G019000, Phvul.006G024500, Phvul.006G026200, Phvul.006G026400,
Phvul.006G027600, Phvul.006G028200, Phvul.006G028700, Phvul.006G031100, Phvul.006G031200, Phvul.006G031300, Phvul.006G031700, Phvul.006G031800, Phvul.006G033300, Phvul.006G037200, Phvul.006G037300, Phvul.006G041400, Phvul.006G042600, Phvul.006G045000, Phvul.006G045300, Phvul.006G049600, Phvul.006G049700, Phvul.006G052300, Phvul.006G053700, Phvul.006G057400, Phvul.006G057900, Phvul.006G058700, Phvul.006G060200, Phvul.006G062200, Phvul.006G062800,
Phvul.006G069700, Phvul.006G073000, Phvul.006G073300, Phvul.006G073700, Phvul.006G076500, Phvul.006G078300, Phvul.006G078400, Phvul.006G081900, Phvul.006G082600, Phvul.006G083800, Phvul.006G085000, Phvul.006G091600, Phvul.006G092000, Phvul.006G092100, Phvul.006G093700, Phvul.006G094500, Phvul.006G094600, Phvul.006G095000, Phvul.006G096500, Phvul.006G098700, Phvul.006G102200, Phvul.006G105500, Phvul.006G107000, Phvul.006G111400, Phvul.006G114600
